# RNA polymerase - Legionella antarctica
KEGG pathway lant03020
Organism: Legionella antarctica (Prokaryotes > Bacteria > other Gammaproteobacteria > Legionella)
Projected from a reference pathway through KEGG orthologs, so not all of it need apply to this organism.
Only part of this genome's gene assignments is listed here.
Class: Genetic Information Processing > Transcription

[Genes]
* rpoA (TUM19329_03920): DNA-directed RNA polymerase subunit alpha [K03040; EC 2.7.7.6]
* rpoB (TUM19329_03610): DNA-directed RNA polymerase subunit beta [K03043; EC 2.7.7.6]
* rpoC (TUM19329_03620): DNA-directed RNA polymerase subunit beta' [K03046; EC 2.7.7.6]
* rpoZ (TUM19329_26770): DNA-directed RNA polymerase subunit omega [K03060; EC 2.7.7.6]
